Membrane bioenergetics in Bacillus aurantiacus DSM 18675
Subsystem of EMBL GEMs Bacillus aurantiacus DSM 18675, a genome-scale metabolic model of Bacillus aurantiacus DSM 18675. It holds 3 reactions and 5 genes.
The model file names no subsystems; reactions are grouped by the subsystem or pathway that their identifiers have in BiGG, VMH, KEGG or MetaCyc, so a group may be only a fragment of its pathway.

1. FMN reductase  NADPH dependent
   FMN + H+ + NADPH -> NADP+ + Flavin mononucleotide reduced  (cytosol)
   Genes: WP_026690116.1

2. Menaquinol oxidase  71 protons
   2 H+ [cytosol] + 0.5 O2 [cytosol] + Menaquinol 7 [cytosol] -> H2O [cytosol] + 2 H+ [extracellular space] + Menaquinone 7 [cytosol]
   Genes: WP_026688739.1 and WP_026688740.1

3. NADH dehydrogenase  Menaquinone 7  no proton
   H+ + NADH + Menaquinone 7 -> NAD+ + Menaquinol 7  (cytosol)
   Genes: WP_026688481.1 or WP_026688488.1